# Histidine Biosynthesis (SMP0402308)

Organism: Escherichia coli DORA_B_14
Category: Metabolite Pathway / Metabolic
Propagated by homology from SMP0000830

## Description
Histidine biosynthesis starts with a product of PRPP biosynthesis pathway, phosphoribosyl pyrophosphate which interacts with a hydrogen ion through an ATP phosphoribosyltransferase resulting in an pyrophosphate and a phosphoribosyl-ATP. The phosphoribosyl-ATP interacts with water through a phosphoribosyl-AMP cyclohydrolase / phosphoribosyl-ATP pyrophosphatase resulting in the release of pyrophosphate, hydrogen ion and a phosphoribosyl-AMP. The same enzyme proceeds to interact with phosphoribosyl-AMP and water resulting in a 1-(5'-Phosphoribosyl)-5-amino-4-imidazolecarboxamide. The product is then isomerized by a N-(5'-phospho-L-ribosyl-formimino)-5-amino-1-(5'-phosphoribosyl)-4-imidazolecarboxamide isomerase resulting in a PhosphoribosylformiminoAICAR-phosphate, which reacts with L-glutamine through an imidazole glycerol phosphate synthase resulting in a L-glutamic acid, hydrogen ion, 5-aminoimidazole-4-carboxamide and a D-erythro-imidazole-glycerol-phosphate. D-erythro-imidazole-glycerol-phosphate reacts with a imidazoleglycerol-phosphate dehydratase / histidinol-phosphatase, dehydrating the compound and resulting in a imidazole acetol-phosphate. Next, imidazole acetol-phosphate reacts with L-glutamic acid through a histidinol-phosphate aminotransferase, releasing oxoglutaric acid and L-histidinol-phosphate. The latter compound interacts with water and a imidazoleglycerol-phosphate dehydratase / histidinol-phosphatase resulting in L-histidinol and phosphate. L-histidinol interacts with a NAD-driven histidinol dehydrogenase resulting in a Histidinal. Histidinal in turn reacts with water in a NAD driven histidinal dehydrogenase resulting in L-Histidine. L-Histidine then represses ATP phosphoribosyltransferase, regulation its own biosynthesis.

## Reactions among these elements
1. Phosphoribosyl pyrophosphate + Hydrogen Ion => Pyrophosphate + Phosphoribosyl-ATP; enzyme: ATP phosphoribosyltransferase (hisG)
2. Phosphoribosyl-ATP + Water => Hydrogen Ion + Pyrophosphate + Phosphoribosyl-AMP; enzyme:  phosphoribosyl-AMP cyclohydrolase / phosphoribosyl-ATP pyrophosphatase (hisI)
3. Phosphoribosyl-AMP + Water => 1-(5'-Phosphoribosyl)-5-amino-4-imidazolecarboxamide; enzyme:  phosphoribosyl-AMP cyclohydrolase / phosphoribosyl-ATP pyrophosphatase (hisI)
4. 1-(5'-Phosphoribosyl)-5-amino-4-imidazolecarboxamide => PhosphoribosylformiminoAICAR-phosphate; enzyme: N-(5'-phospho-L-ribosyl-formimino)-5-amino-1-(5'-phosphoribosyl)-4-imidazolecarboxamide isomerase (hisA)
5. L-Glutamine + PhosphoribosylformiminoAICAR-phosphate => 5-Aminoimidazole-4-carboxamide + D-Erythro-imidazole-glycerol-phosphate + Hydrogen Ion + L-Glutamic acid; enzyme: imidazole glycerol phosphate synthase (hisH, hisF)
6. D-Erythro-imidazole-glycerol-phosphate => Water + Imidazole acetol-phosphate; enzyme: imidazoleglycerol-phosphate dehydratase / histidinol-phosphatase (hisB)
7. Imidazole acetol-phosphate + L-Glutamic acid => Oxoglutaric acid + L-histidinol-phosphate; enzyme:  histidinol-phosphate aminotransferase 	 (hisC)
8. L-histidinol-phosphate + Water => Phosphate + L-Histidinol; enzyme: imidazoleglycerol-phosphate dehydratase / histidinol-phosphatase (hisB)
9. L-Histidinol + NAD => NADH + Hydrogen Ion + Histidinal; enzyme: histidinal dehydrogenase / histidinol dehydrogenase (hisD)

## Proteins
ATP phosphoribosyltransferase (hisG, P60757); Histidine biosynthesis bifunctional protein hisIE (hisI, P06989); 1-(5-phosphoribosyl)-5-[(5-phosphoribosylamino)methylideneamino] imidazole-4-carboxamide isomerase (hisA, P10371); Imidazole glycerol phosphate synthase subunit hisH (hisH, P60595); Imidazole glycerol phosphate synthase subunit hisF (hisF, P60664); Histidine biosynthesis bifunctional protein hisB (hisB, P06987); Histidinol-phosphate aminotransferase (hisC, P06986); Histidinol dehydrogenase (hisD, P06988)

## Compounds and other labels in the diagram
1-(5'-Phosphoribosyl)-5-amino-4-imidazolecarboxamide; 5-Aminoimidazole-4-carboxamide; D-Erythro-imidazole-glycerol-phosphate; Histidinal; Imidazole acetol-phosphate; L-Glutamic acid; L-Glutamine; L-Histidine; L-Histidinol; L-histidinol-phosphate; NAD; NADH; NAD  H+; Oxoglutaric acid; Phosphoribosyl-AMP; Phosphoribosyl-ATP; PhosphoribosylformiminoAICAR-phosphate; Phosphoribosyl pyrophosphate

## References
PMID 3062174, PMID 8201624, PMID 9097040, PMID 3018428, PMID 9278503, PMID 3007936, PMID 2999081